MapMan bin: Vesicle trafficking > vesicle tethering > activation of RAB-GTPase activities > Rab-GTPase-activating protein
Species: Solanum tuberosum
Database: MapMan bin assignment (Mercator4 v7, UniTato)
Identifier: 22.7.2.1
Parent bin: Vesicle trafficking > vesicle tethering > activation of RAB-GTPase activities

Genes assigned to this bin (5):
Soltu.DM.06G001930, Soltu.DM.07G025740, Soltu.DM.09G021270, Soltu.DM.10G001600, Soltu.DM.12G022040
